One subsystem of EMBL GEMs Jiangella muralis DSM 45357, a genome-scale metabolic model of Jiangella muralis DSM 45357: 3 reactions and 2 genes.
The model file names no subsystems; reactions are grouped by the subsystem or pathway that their identifiers have in BiGG, VMH, KEGG or MetaCyc, so a group may be only a fragment of its pathway.

1. DCTP deaminase, EC 3.5.4.13
   CTP + H+ + H2O -> Ammonium + UTP  (cytosol)
   Genes: WP_053204894.1

2. ITP:cytidine 5'-phosphotransferase, EC 2.7.1.48
   Cytidine + ITP -> CMP + H+ + IDP  (cytosol)
   Genes: WP_053207012.1

3. Uridine kinase (ITP:Uridine), EC 2.7.1.48
   ITP + Uridine -> H+ + IDP + UMP  (cytosol)
   Genes: WP_053207012.1

Genes: WP_053204894.1, WP_053207012.1

Subsystem: Pyrimidine metabolism